A pathway in Rattus norvegicus.

Steps of the pathway (the order is not curated; it follows the arrows of the diagram):
1. Cholesterol leads to Cholesterol ester (catalysed by Lcat)
2. Cholesterol ester leads to Apoa1:Apoa2:Apoc2:Apoc3:Apoe:Phospholipid:Cholesterol ester complex
3. Apoa1:Apoa2:Apoc2:Apoc3:Apoe:Phospholipid:Cholesterol ester complex leads to Phospholipid
4. Apoa1:Apoa2:Apoc2:Apoc3:Apoe:Phospholipid:Cholesterol ester complex is converted to Cholesterol ester (catalysed by Scarb1)
5. Phospholipid leads to Fatty acid (catalysed by Lipg)
6. Cholesterol ester leads to Cholesteryl ester (dashed line)
7. Cholesteryl ester leads to Cholesterol (catalysed by Lipa)
8. Cholesterol leads to Apoa1:Apoa2:Apoc2:Apoc3:Apoe:Phospholipid:Cholesteryl ester complex (catalysed by Abca1, Apoa1; modified by Phospholipid)
9. Cholesterol leads to Cholesterol (promoted by Npc2; dashed line)
10. Cholesterol leads to Cholesterol (catalysed by Vapa:Stard3 complex; dashed line)
11. Cholesterol leads to Cholesterol (promoted by Npc2; catalysed by Osbpl5:Npc1 complex; dashed line)
12. Apoa1:Apoa2:Apoc2:Apoc3:Apoe:Phospholipid:Cholesteryl ester complex leads to Apoa1:Apoa2:Apoc2:Apoc3:Apoe:Phospholipid:Cholesterol ester complex (catalysed by Lcat; PMID 19306528)
13. Apoa1:Apoa2:Apoc2:Apoc3:Apoe:Phospholipid:Cholesteryl ester complex leads to Phospholipid
14. Phospholipid leads to Cholesterol ester (catalysed by Lcat)
15. Cholesterol leads to 27-Hydroxycholesterol (catalysed by Cyp27a1)
16. 27-Hydroxycholesterol leads to Bile acid (dashed line)
17. Bile acid leads to Bile (catalysed by Abcb11)
18. Cholesterol leads to Cholesterol (dashed line)
19. Cholesterol leads to Cholesteryl ester (catalysed by Soat1)
20. Cholesteryl ester leads to Cholesterol ester [lipid droplets] (dashed line)
21. Cholesterol ester [lipid droplets] leads to Cholesterol (dashed line)
22. Cholesterol leads to 7-alpha-hydroxycholesterol (catalysed by Cyp7a1)
23. Cholesterol leads to Bile (catalysed by Abcg5)
24. 7-alpha-hydroxycholesterol leads to Bile acid (dashed line)
25. Cholesteryl ester [extracellular region] is converted to Cholesterol [extracellular region] + Fatty acid [extracellular region] (catalysed by Esterase [extracellular region]; PMID 4053916)
26. Cholesterol [extracellular region] leads to Cholesterol (catalysed by Npc1l1; dashed line)
27. Cholesterol leads to Cholesterol [extracellular region] (catalysed by Abcg8:Abcg5 complex; dashed line)
28. Cholesterol is converted to Cholesteryl ester (catalysed by ACAT2)
29. Cholesteryl ester leads to Pre-chylomicron (catalysed by Apob:Apoa4 complex)
30. Pre-chylomicron leads to Pre-chylomicron (catalysed by SAR1B; dashed line; PMID 31582260)
31. Pre-chylomicron leads to Apoe:Apob:Apoa2:Apoc2:Apoc3:Apoa1:Apoa4:triacylglycerols complex (catalysed by Apoa1)
32. Apoe:Apob:Apoa2:Apoc2:Apoc3:Apoa1:Apoa4:triacylglycerols complex leads to Apoa1:Apoa2:Apoc2:Apoc3:Apoe:Phospholipid:Cholesteryl ester complex
33. Apoe:Apob:Apoa2:Apoc2:Apoc3:Apoa1:Apoa4:triacylglycerols complex leads to Triacylglycerol
34. Apoe:Apob:Apoa2:Apoc2:Apoc3:Apoa1:Apoa4:triacylglycerols complex leads to Apob:Apoe:Triacylglycerol:Cholesteryl ester complex
35. Triacylglycerol leads to Fatty acid (this step catalyses Lpl)
36. Fatty acid leads to Peripheral tissue (dashed line)
37. Apob:Apoe:Triacylglycerol:Cholesteryl ester complex leads to Cholesteryl ester (catalysed by Lrp1:Apoe complex)
38. Cholesterol leads to Apoa1:Apoa2:Apoc2:Apoc3:Apoe:Phospholipid:Cholesteryl ester complex (bound by Phospholipid; catalysed by Abca1, Apoa1)
39. Phospholipid [extracellular region] is converted to Lysophospholipid [extracellular region] + Fatty acid [extracellular region] (catalysed by Phospholipase [extracellular region]; PMID 8751718)
40. Lysophospholipid [extracellular region] leads to Lysophospholipid (catalysed by RGD1565355 (Cd36l1); dashed line)
41. Lysophospholipid is converted to Phospholipid
42. Phospholipid is converted to Pre-chylomicron (catalysed by Apob:Apoa4 complex)
43. Triacylglycerol [extracellular region] leads to Diacylglycerol [extracellular region] + Fatty acid [extracellular region] (catalysed by Triacylglycerol lipase [extracellular region])
44. Diacylglycerol [extracellular region] is converted to Monoacylglycerol [extracellular region] + Fatty acid [extracellular region] (catalysed by DGL [extracellular region])
45. Monoacylglycerol [extracellular region] leads to Monoacylglycerol (dashed line)
46. Monoacylglycerol is converted to Triacylglycerol (catalysed by Mgat1)
47. Triacylglycerol is converted to Lipid droplet (catalysed by Dgat1)
48. Triacylglycerol leads to Pre-chylomicron (catalysed by Mttp)
49. Lipid droplet is converted to Triacylglycerol (catalysed by Dgat1)
50. Fatty acid [extracellular region] leads to Fatty acid (catalysed by RGD1565355 (Cd36l1); dashed line)
51. Fatty acid [extracellular region] leads to Fatty acid (catalysed by Fabp2; dashed line)
52. Fatty acid [extracellular region] leads to Fatty acid (catalysed by Slc27a4; dashed line)
53. Fatty acid is converted to Phospholipid
54. Fatty acid is converted to Cholesteryl ester (catalysed by ACAT2)
55. Fatty acid is converted to Triacylglycerol
56. Apoa1 stimulates Abca1
57. [Fatty acid beta-oxidation] leads to Acetyl-CoA
58. Acetyl-CoA leads to HMG-CoA (catalysed by Hmgcs1)
59. HMG-CoA leads to Mevalonic acid (catalysed by Hmgcr)
60. Mevalonic acid leads to Mevalonic acid-5P (catalysed by Mvk)
61. Mevalonic acid-5P leads to Mevalonic acid 5-pyrophosphate (catalysed by Pmvk)
62. Mevalonic acid 5-pyrophosphate leads to Isopentenyl pyrophosphate (catalysed by Mvd)
63. Isopentenyl pyrophosphate leads to Dimethylallyl pyrophosphate (catalysed by Idi1)
64. Dimethylallyl pyrophosphate + Isopentenyl pyrophosphate leads to Geranyl-PP (catalysed by FDPS)
65. Dimethylallyl pyrophosphate leads to Isopentenyl pyrophosphate
66. Geranyl-PP + Isopentenyl pyrophosphate leads to farnesyl pyrophosphate (catalysed by FDPS)
67. farnesyl pyrophosphate leads to Squalene (catalysed by Fdft1)
68. Squalene leads to (S)-2,3-Epoxysqualene (catalysed by Sqle)
69. (S)-2,3-Epoxysqualene leads to lanosterol (catalysed by Lss (Spatc1l))
70. lanosterol leads to ff-MAS (catalysed by CYP51A1)
71. lanosterol is converted to 24,25-dihydrolanosterol (catalysed by Dhcr24)
72. ff-MAS leads to t-MAS (catalysed by AABR07021955.1 (Lbr):Tm7sf2 complex)
73. ff-MAS leads to Dihydro-ff-MAS (catalysed by Dhcr24)
74. t-MAS leads to Zymosterol (catalysed by Hsd17b7:Nsdhl:Msmo1 complex)
75. t-MAS leads to Dihydro-t-MAS (catalysed by Dhcr24)
76. Zymosterol leads to Dehydrolathosterol (catalysed by Ebp)
77. Zymosterol leads to Zymostenol (catalysed by Dhcr24)
78. Dehydrolathosterol leads to Dehydrodesmosterol (catalysed by Sc5d)
79. Dehydrolathosterol leads to Lathosterol (catalysed by Dhcr24)
80. Dehydrodesmosterol leads to desmosterol (catalysed by Dhcr7)
81. Dehydrodesmosterol leads to 7-Dehydrocholesterol (catalysed by Dhcr24)
82. desmosterol leads to Cholesterol (catalysed by Dhcr24)
83. Cholesterol is converted to Cholesterol (dashed line)
84. 7-Dehydrocholesterol leads to Cholesterol (catalysed by Dhcr7)
85. Lathosterol leads to 7-Dehydrocholesterol (catalysed by Sc5d)
86. Zymostenol leads to Lathosterol (catalysed by Ebp)
87. Dihydro-t-MAS leads to Zymostenol (catalysed by Hsd17b7:Nsdhl:Msmo1 complex)
88. Dihydro-ff-MAS leads to Dihydro-t-MAS (catalysed by AABR07021955.1 (Lbr):Tm7sf2 complex)
89. 24,25-dihydrolanosterol is converted to Dihydro-ff-MAS (catalysed by CYP51A1)
90. APOC1:Apoa1 complex leads to Lcat
91. Apoh:Apoc2 complex leads to Lpl
92. APOC1 binds CETP
93. Angptl8 leads to Angptl3
94. Angptl3 leads to Lpl
95. Lrp1 stimulates Ldlr (PMID 30354248)
96. Secreted leads to LPA:Cholesteryl ester:Apob complex (dashed line)
97. Lrpap1 stimulates Lrp1
98. Acetyl-CoA is converted to HMG-CoA (catalysed by Hmgcs1)
99. HMG-CoA is converted to Mevalonic acid (catalysed by Hmgcr)
100. Mevalonic acid is converted to Mevalonic acid-5P (catalysed by Mvk)
101. Mevalonic acid-5P is converted to Mevalonic acid 5-pyrophosphate (catalysed by Pmvk)
102. Mevalonic acid 5-pyrophosphate is converted to Isopentenyl pyrophosphate (catalysed by Mvd)
103. Tspo leads to Stard3:VDAC1 complex
104. Tspo leads to Star:VDAC1 complex
105. Stard3:VDAC1 complex catalyses VDAC1
106. Star:VDAC1 complex catalyses VDAC1
107. Triacylglycerol [lipid droplets] leads to Apoc2:Apoc3:Apob:Apoe:Triacylglycerol complex (dashed line)
108. Apoc2:Apoc3:Apob:Apoe:Triacylglycerol complex is converted to Apob:Apoc2:Apoc3:Apoe:Triacylglycerol complex (dashed line)
109. Apoc2:Apoc3:Apob:Apoe:Triacylglycerol complex is converted to VLDL degradation (catalysed by Cideb:Sort1:Apob complex)
110. Apob:Apoc2:Apoc3:Apoe:Triacylglycerol complex is converted to Cholesterol (catalysed by Ldlr)
111. Apob:Apoc2:Apoc3:Apoe:Triacylglycerol complex leads to Triacylglycerol
112. Apob:Apoc2:Apoc3:Apoe:Triacylglycerol complex leads to Phospholipid
113. Apob:Apoc2:Apoc3:Apoe:Triacylglycerol complex is converted to Apob:Apoe:Cholesteryl ester:Triacylglycerol complex
114. Apob:Apoc2:Apoc3:Apoe:Triacylglycerol complex leads to Cholesteryl ester
115. Triacylglycerol leads to Fatty acid (catalysed by Lpl)
116. Phospholipid is converted to Apoa1:Apoa2:Apoc2:Apoc3:Apoe:Phospholipid:Cholesterol ester complex (catalysed by Pltp)
117. Apob:Apoe:Cholesteryl ester:Triacylglycerol complex is converted to Triacylglycerol
118. Apob:Apoe:Cholesteryl ester:Triacylglycerol complex leads to Apob:Cholesteryl ester complex
119. Triacylglycerol leads to Fatty acid (catalysed by Lipc)
120. Fatty acid leads to Fatty acid (catalysed by Ldlr; dashed line)
121. Apob:Cholesteryl ester complex is converted to Cholesterol (catalysed by Ldlr)
122. Apob:Cholesteryl ester complex leads to LPA:Cholesteryl ester:Apob complex
123. Apob:Cholesteryl ester complex is converted to Degradation (catalysed by Mylip, Ldlr:Ldlrap1 complex)
124. Cholesterol leads to Cholesteryl ester (bound by Fatty acid; this step binds Fatty acid)
125. Cholesterol is converted to Cholesterol (catalysed by Abca1, Apoa1; bound by Phospholipid)
126. Cholesteryl ester leads to Cholesterol
127. Cholesterol is converted to Apoa1:Apoa2:Apoc2:Apoc3:Apoe:Phospholipid:Cholesteryl ester complex
128. Cholesteryl ester leads to Triacylglycerol (catalysed by CETP)
129. Triacylglycerol is converted to Apoa1:Apoa2:Apoc2:Apoc3:Apoe:Phospholipid:Cholesterol ester complex
130. Triacylglycerol is converted to Cholesteryl ester
131. Steroid biosynthesis leads to Cholesterol
132. Dimethylallyl pyrophosphate <=> Isopentenyl pyrophosphate (catalysed by Idi1)
133. Geranyl-PP is converted to Farnesyl pyrophosphate (catalysed by FDPS)
134. Farnesyl pyrophosphate is converted to Squalene (catalysed by Fdft1)
135. Squalene is converted to (S)-2,3-Epoxysqualene (catalysed by Sqle)
136. (S)-2,3-Epoxysqualene is converted to Lanosterol (catalysed by Lss (Spatc1l))
137. Lanosterol is converted to 24,25-dihydrolanosterol (catalysed by Dhcr24)
138. Lanosterol is converted to ff-MAS (catalysed by CYP51A1)
139. 24,25-dihydrolanosterol leads to Dihydro-ff-MAS (catalysed by CYP51A1)
140. Dihydro-ff-MAS leads to Dihydro-t-MAS (catalysed by Tm7sf2:AABR07021955.1 (Lbr) complex)
141. Lathosterol is converted to 7-Dehydrocholesterol (catalysed by Sc5d)
142. 7-Dehydrocholesterol is converted to Cholesterol (catalysed by Dhcr7)
143. Dehydrodesmosterol leads to Desmosterol (catalysed by Dhcr7)
144. Desmosterol is converted to Cholesterol (catalysed by Dhcr24)
145. Apob:Cholesteryl ester complex leads to Apob:Cholesterol ester complex (catalysed by Pcsk9:Sort1:Ldlr:Apob complex; dashed line)
146. Apob:Cholesterol ester complex leads to Apob:Cholesterol ester complex (catalysed by Sort1; dashed line)
147. Apob:Cholesterol ester complex leads to Pcsk9:Ldlr complex (dashed line)
148. Apob:Cholesterol ester complex leads to Cholesteryl ester (dashed line)
149. Apob:Cholesterol ester complex leads to Degradation (catalysed by Ldlr:Pcsk9 complex)
150. Pcsk9:Ldlr complex leads to Ldlr:Ldlrap1 complex (dashed line)
151. Ldlr:Ldlrap1 complex leads to Apob:Cholesteryl ester complex (dashed line)

Also drawn, without a connecting line: RGD1565355 (Cd36l1)

Gene products (70): Lrp1, Apoe, Pcsk9, Apoc1, Ebp, Apob, Cyp7a1, Lpl, Dhcr24, Lcat, Tspo, Sort1, Abca1, Abcb11, Apoa1, Abcg5, Lrpap1, Ldlr, Star, Angptl3, Slc27a4, Angptl8, Apoh, Vapa, Mgat1, Cyp27a1, Soat1, Stard3, Apoa2, Apoc2, Cideb, Apoc3, Osbpl5, Lipa, Lipg, Mttp, Tm7sf2, Hsd17b7, Ldlrap1, Mylip, Npc1, Pltp, Apoa4, Cyp51, Dgat1, VDAC1, Cd36l1, Lipc, Scarb1, Npc2, Lbr, Npc1l1, ACAT2, Sar1b, Nsdhl, Fdps, Hmgcs1, Msmo1, Sqle, Idi1, Mvd, Hmgcr, Dhcr7, Pmvk, Sc5d, Fdft1, Spatc1l, Mvk, Fabp2, Abcg8

Small molecules: Zymostenol (CHEBI:16608), Phospholipase (HMDB0302979), 7-alpha-hydroxycholesterol (CHEBI:17500), Esterase (HMDB0302632), Bile acid (CHEBI:22868), Desmosterol (CHEBI:17737), 24,25-dihydrolanosterol (CHEBI:28113), 27-Hydroxycholesterol (CHEBI:17703), Lanosterol (CHEBI:16521), Zymosterol (CHEBI:18252), Phospholipid (CHEBI:16247), Cholesterol (CHEBI:16113), Cholesteryl ester (CHEBI:17002), Triacylglycerol (CHEBI:17855), Fatty acid (CHEBI:35366), Diacylglycerol (CHEBI:18035), Monoacylglycerol (CHEBI:17408), DGL (CHEBI:15966), Lysophospholipid (CHEBI:16961), Lipid droplet, triacylglycerols (CHEBI:17855), Cholesterol ester (CHEBI:17002), (S)-2,3-Epoxysqualene (CHEBI:15441), Mevalonic acid (CAS 150-97-0), Farnesyl pyrophosphate (CAS 13058-04-3), Lathosterol (CAS 80-99-9), Mevalonic acid 5-pyrophosphate (CAS 1492-08-6), 7-Dehydrocholesterol (CAS 434-16-2), Isopentenyl pyrophosphate (CAS 358-71-4), HMG-CoA (HMDB0001375), Geranyl-PP (CAS 6699-20-3), Cholesterol (CAS 57-88-5), Mevalonic acid-5P (CAS 73566-35-5), Squalene (CAS 111-02-4), Acetyl-CoA (CAS 72-89-9), Dimethylallyl pyrophosphate (CAS 358-72-5), lanosterol (CHEBI:16521), farnesyl pyrophosphate (CAS 13058-04-3), desmosterol (CHEBI:17737)

Pathway name: Cholesterol metabolism
Rattus norvegicus pathway, WikiPathways WP5304
This pathway was inferred from Homo sapiens pathway WP5304.gpml (WP5304_r141099) with a 94.0% conversion rate.
Classified as: enterocyte; cholesterol biosynthetic pathway; hepatocyte; cholesterol metabolic pathway; cholesterol transport pathway

This pathway includes the following processes regarding cholesterol metabolism: I) Absorption of cholesterol in the enterocyte, II) Forming of chylomicrons and other lipid droplets, III) Distinction between Bloch and Kandutsch-Russell cholesterol biosynthesis, IV) Absorption of cholesterol in the hepatocyte and V) Transintestinal cholesterol excretion (TICE).

Linked pathways: Fatty acid beta-oxidation
Diagram labels: Intestinal lumen; Enterocyte; Endoplasmic reticulum; Golgi apparatus; Mitochondrion; Peripheral tissue; Fat digestion and absorption; Exocytosis; Transintestinal cholesterol excretion (TICE); IDL; Nascent HDL; HDL; VLDL; Chylomicron; LDL; Lp(a); Hepatocyte; Endocytosis; Exocytosed via Golgi; Chylomicron remnant; Lysosome; Recycling; Endosome; Carrier; Lipid droplets; Primary bile acid biosynthesis; Terpenoid backbone biosynthesis; Bile secretion
Notes on components:
- Nsdhl: NAD(P) dependent steroid dehydrogenase-like
Literature for components:
- Ldlr: PMID 31049152
References:
- Ponz de Leon M et al. (1985) Cholesterol esterase activity of human intestinal mucosa. Dig Dis Sci. PMID 4053916
- Ko CW et al. (2020) Regulation of intestinal lipid metabolism: current concepts and relevance to disease. Nat Rev Gastroenterol Hepatol. PMID 32015520
- Roberts MF (1996) Phospholipases: structural and functional motifs for working at an interface. FASEB J. PMID 8751718
- Grefhorst A et al. (2019) The TICE Pathway: Mechanisms and Lipid-Lowering Therapies. Methodist Debakey Cardiovasc J. PMID 31049152
- Tall AR et al. (2022) Addressing dyslipidemic risk beyond LDL-cholesterol. J Clin Invest. PMID 34981790
- Rousset X et al. (2009) Lecithin: cholesterol acyltransferase--from biochemistry to role in cardiovascular disease. Curr Opin Endocrinol Diabetes Obes. PMID 19306528
- Hegele RA et al. (2020) Rare dyslipidaemias, from phenotype to genotype to management: a European Atherosclerosis Society task force consensus statement. Lancet Diabetes Endocrinol. PMID 31582260
- Porter FD (2002) Malformation syndromes due to inborn errors of cholesterol synthesis. J Clin Invest. PMID 12235098
- Mitsche MA et al. (2015) Flux analysis of cholesterol biosynthesis in vivo reveals multiple tissue and cell-type specific pathways. Elife. PMID 26114596
- Huang B et al. (2020) Cholesterol metabolism in cancer: mechanisms and therapeutic opportunities. Nat Metab. PMID 32694690
- Gonias SL (2018) Mechanisms by Which LRP1 (Low-Density Lipoprotein Receptor-Related Protein-1) Maintains Arterial Integrity. Arterioscler Thromb Vasc Biol. PMID 30354248